Organism: Chara braunii
Source: MapMan bin assignment (PLAZA 5.0)

Genes assigned to this bin (1):
- CBR_g49999

MapMan bin: Amino acid metabolism > biosynthesis > shikimate family > tryptophan > tryptophan synthase heterodimer > subunit alpha
Identifier: 4.1.5.3.5.1
Parent bin: Amino acid metabolism > biosynthesis > shikimate family > tryptophan > tryptophan synthase heterodimer
